GLG1
Organism: Homo sapiens

Predicted complexes listed under this subunit:
- GLG1, UST [hu.MAP3]
- ADAMTS2, GLG1 [hu.MAP3]